Spermidine biosynthesis in Alkalicoccus daliensis

Class: Amine and polyamine biosynthesis. Proteins placed by automatic annotation (unreviewed entries).

Sub-pathway: spermidine from putrescine
Step 1 of 1: spermidine synthase (EC 2.5.1.16). Genes: speE (SAMN04488053_1234, A0A1H0L261)
  S-adenosyl 3-(methylsulfanyl)propylamine + putrescine = S-methyl-5'-thioadenosine + spermidine + H(+) [RHEA:12721]
